One subsystem of 2080849.3 (emmamglass/ProbioticsAndWomensHealth), a genome-scale metabolic model of Candidatus Nanogingivalis gingivitcus: 7 reactions and 1 gene.
The model file names no subsystems; reactions are grouped by the subsystem or pathway that their identifiers have in BiGG, VMH, KEGG or MetaCyc, so a group may be only a fragment of its pathway.
Gene identifiers with a prefix, such as dex:HWD60_13890, appear to be sequence matches in KEGG and can belong to other species.

1. Enoyl-Coa Hydratase (C8:0), EC 4.2.1.17, 4.2.1.74
   (S)-Hydroxyoctanoyl-CoA ⇌ (2E)-Octenoyl-CoA + H2O  (cytosol)
   Genes: dex:HWD60_13890

2. Enoyl-Coa Hydratase (C6:0), EC 4.2.1.-, 4.2.1.17, 4.2.1.74
   (S)-Hydroxyhexanoyl-CoA ⇌ (2E)-Hexenoyl-CoA + H2O  (cytosol)
   Genes: dex:HWD60_13890

3. Enoyl-Coa Hydratase (C14:0), EC 4.2.1.17, 4.2.1.74
   (S)-3-Hydroxytetradecanoyl-CoA ⇌ (2E)-Tetradecenoyl-CoA + H2O  (cytosol)
   Genes: dex:HWD60_13890

4. Enoyl-Coa Hydratase (C12:0), EC 4.2.1.17, 4.2.1.74
   (S)-3-Hydroxydodecanoyl-CoA ⇌ (2E)-Dodecenoyl-CoA + H2O  (cytosol)
   Genes: dex:HWD60_13890

5. Enoyl-Coa Hydratase (C10:0), EC 4.2.1.17, 4.2.1.74
   (S)-Hydroxydecanoyl-CoA ⇌ (2E)-Decenoyl-CoA + H2O  (cytosol)
   Genes: dex:HWD60_13890

6. (3S)-3-Hydroxyacyl-CoA hydro-lyase, EC 4.2.1.-, 4.2.1.134, 4.2.1.17
   (S)-3-Hydroxyacyl-CoA ⇌ trans-2-Enoyl-CoA + H2O  (cytosol)
   Genes: dex:HWD60_13890

7. Enoyl-Coa Hydratase (C16:0), EC 4.2.1.17, 4.2.1.74
   (S)-3-Hydroxyhexadecanoyl-CoA ⇌ (2E)-Hexadecenoyl-CoA + H2O  (cytosol)
   Genes: dex:HWD60_13890

Subsystem: Fatty acid elongation